Phosphatidylglycerol biosynthesis in Suricata suricatta

Class: Phospholipid metabolism. Proteins placed by automatic annotation (unreviewed entries).

Sub-pathway: phosphatidylglycerol from CDP-diacylglycerol
Step 1 of 2: CDP-diacylglycerol--glycerol-3-phosphate 1-phosphatidyltransferase (EC 2.7.8.5). Genes: PGS1 (A0A673VBC4)
  a CDP-1,2-diacyl-sn-glycerol + sn-glycerol 3-phosphate = a 1,2-diacyl-sn-glycero-3-phospho-(1'-sn-glycero-3'-phosphate) + CMP + H(+) [RHEA:12593]
